# Pp3c17_1930 targets

Organism: Physcomitrella patens
Source: PlantRegMap
Method: promoter scan with the factor's binding motif, no further support

Genes with the motif in their promoter (540):
Pp3c11_12280, Pp3c6_6590, Pp3c1_22510, Pp3c4_24780, Pp3c8_11530, Pp3s34_340, Pp3c4_8060, Pp3c15_2320, Pp3c8_17790, Pp3c25_11630, Pp3c1_14610, Pp3c9_6670, Pp3c3_21640, Pp3c14_26230, Pp3c24_4810, Pp3c16_7110, Pp3c19_18510, Pp3c22_10340, Pp3c2_2735, Pp3c13_6250, Pp3c6_28960, Pp3c10_14440, Pp3c26_260, Pp3c20_1240, Pp3c3_3400,
Pp3c13_9330, Pp3c15_13210, Pp3c7_12190, Pp3c25_2610, Pp3c8_5860, Pp3c21_14670, Pp3c2_22470, Pp3c23_7780, Pp3c3_8510, Pp3c6_18030, Pp3c24_19500, Pp3c9_6250, Pp3c6_6510, Pp3c21_22420, Pp3c23_11480, Pp3c21_19480, Pp3c1_34640, Pp3c14_13750, Pp3c5_7089, Pp3c23_21570, Pp3c22_14000, Pp3c16_16610, Pp3c7_950, Pp3c25_510, Pp3c4_6230,
Pp3c19_3430, Pp3c25_15240, Pp3c10_17120, Pp3c1_29350, Pp3c3_5790, Pp3c19_970, Pp3c7_8280, Pp3c14_5560, Pp3c15_2330, Pp3c23_15810, Pp3c8_14130, Pp3s32_340, Pp3c2_34770, Pp3c4_26380, Pp3c1_11030, Pp3c1_7630, Pp3c17_21620, Pp3c26_11320, Pp3c15_21040, Pp3c1_20360, Pp3c25_240, Pp3c6_6580, Pp3c2_21686, Pp3c6_3520, Pp3c10_4190,
Pp3c17_21870, Pp3c18_21510, Pp3c4_19410, Pp3c1_9450, Pp3c16_10290, Pp3c3_10810, Pp3c13_2920, Pp3c6_22030, Pp3c18_18460, Pp3c9_620, Pp3c8_18950, Pp3c5_21140, Pp3c16_11330, Pp3c6_23580, Pp3c25_13870, Pp3c14_16830, Pp3c12_24630, Pp3c20_22500, Pp3c15_18331, Pp3c1_20420, Pp3c12_15440, Pp3c7_5730, Pp3c3_8500, Pp3c9_18770, Pp3c23_21798,
Pp3c13_13880, Pp3c2_10620, Pp3c4_21920, Pp3c10_4870, Pp3c6_6210, Pp3c3_19750, Pp3c1_14770, Pp3c11_17150, Pp3c27_2320, Pp3c16_16590, Pp3c1_35010, Pp3c10_20960, Pp3c4_7330, Pp3c15_17250, Pp3c15_15101, Pp3c8_14090, Pp3c9_15490, Pp3s42_320, Pp3c3_2920, Pp3c2_23840, Pp3c14_21890, Pp3c9_7920, Pp3c10_14250, Pp3c3_27039, Pp3c27_3820,
Pp3c22_3930, Pp3c2_370, Pp3c7_20990, Pp3c10_4230, Pp3c22_799, Pp3c5_17850, Pp3c10_9960, Pp3s30_381, Pp3c2_27000, Pp3c23_3470, Pp3c8_15530, Pp3c3_29790, Pp3c11_559, Pp3c6_1370, Pp3c17_20760, Pp3s30_1010, Pp3c2_4570, Pp3c1_2210, Pp3c10_13530, Pp3c6_28720, Pp3c3_31430, Pp3c25_8680, Pp3c4_8130, Pp3c27_3440, Pp3c16_6290,
Pp3c4_9790, Pp3c3_33400, Pp3c1_39030, Pp3c11_18670, Pp3c7_17190, Pp3c26_10680, Pp3c1_16690, Pp3c21_6940, Pp3c12_21600, Pp3c8_14230, Pp3c6_4070, Pp3c7_22750, Pp3c12_4200, Pp3c20_3500, Pp3c25_15260, Pp3c19_19340, Pp3c2_38160, Pp3c23_16670, Pp3c16_15270, Pp3c10_20941, Pp3c6_13860, Pp3c10_2740, Pp3c19_3460, Pp3c26_13110, Pp3c19_15440,
Pp3c3_8860, Pp3c3_29330, Pp3c14_8541, Pp3c22_3250, Pp3c1_19710, Pp3c5_25610, Pp3c18_2900, Pp3c24_13220, Pp3c6_26330, Pp3c13_4510, Pp3c2_38210, Pp3c2_35860, Pp3c12_2820, Pp3c24_15350, Pp3c6_5910, Pp3c25_5170, Pp3c18_21520, Pp3c8_13880, Pp3c14_22730, Pp3c7_15456, Pp3c13_14790, Pp3c24_20740, Pp3c14_21710, Pp3c6_27740, Pp3c8_2830,
Pp3c22_14420, Pp3c8_12500, Pp3c24_1649, Pp3c21_15529, Pp3c16_11170, Pp3c6_26600, Pp3c3_13210, Pp3c7_24310, Pp3c4_30630, Pp3c4_16910, Pp3c4_4410, Pp3c12_21571, Pp3c23_16120, Pp3c6_27040, Pp3c15_19360, Pp3c21_15520, Pp3c24_13400, Pp3c7_6200, Pp3c9_9100, Pp3c4_6610, Pp3c17_5100, Pp3c4_3550, Pp3c24_15090, Pp3c23_5234, Pp3c14_21880,
Pp3c12_22160, Pp3c17_11430, Pp3c8_11640, Pp3c23_10840, Pp3c7_160, Pp3c20_5930, Pp3c3_18850, Pp3c1_24980, Pp3c12_21430, Pp3c7_6720, Pp3c22_21780, Pp3c13_15400, Pp3c7_21090, Pp3c15_6530, Pp3c25_1440, Pp3c24_18880, Pp3c15_20930, Pp3c3_24130, Pp3c23_2880, Pp3c14_18030, Pp3c2_7480, Pp3c2_19390, Pp3c2_32690, Pp3c16_15400, Pp3c5_12360,
Pp3c16_11171, Pp3c7_6390, Pp3c12_7790, Pp3c14_25740, Pp3c3_2634, Pp3c2_22478, Pp3c20_4820, Pp3c23_8929, Pp3c16_8150, Pp3c26_11240, Pp3c18_19330, Pp3c6_17940, Pp3c16_22670, Pp3c5_13260, Pp3c16_22750, Pp3c3_2940, Pp3c5_4070, Pp3c17_16040, Pp3c5_24080, Pp3c12_10600, Pp3c2_20660, Pp3c18_22007, Pp3c21_7840, Pp3c4_25900, Pp3c2_21320,
Pp3s70_100, Pp3c8_6950, Pp3c17_20520, Pp3c17_2160, Pp3c4_25210, Pp3c20_6290, Pp3c9_8980, Pp3c5_8390, Pp3c3_9760, Pp3c3_11180, Pp3c24_20610, Pp3c5_7130, Pp3c3_21120, Pp3c12_14190, Pp3c18_11160, Pp3c13_24420, Pp3c12_10080, Pp3c5_1870, Pp3c14_5410, Pp3c8_3200, Pp3c2_3760, Pp3c5_7990, Pp3c10_4910, Pp3c22_11510, Pp3c6_28770,
Pp3c8_11250, Pp3c2_8570, Pp3s42_60, Pp3c14_22950, Pp3c18_1530, Pp3c5_1541, Pp3c3_22103, Pp3c22_3530, Pp3c14_14430, Pp3c16_11180, Pp3c16_5660, Pp3c13_4500, Pp3c23_19549, Pp3c19_4010, Pp3c8_18430, Pp3c26_330, Pp3c16_7480, Pp3c1_29830, Pp3c19_320, Pp3c12_2850, Pp3c13_8480, Pp3c14_4760, Pp3c1_7610, Pp3c16_6551, Pp3c20_10740,
Pp3c27_2400, Pp3c7_26720, Pp3c3_27841, Pp3c15_13120, Pp3c12_5930, Pp3c9_12300, Pp3c5_5010, Pp3c2_10180, Pp3c22_10740, Pp3c3_16760, Pp3c9_20440, Pp3c11_9670, Pp3c16_13530, Pp3c3_6740, Pp3c10_13370, Pp3c8_1670, Pp3c19_20300, Pp3c18_15400, Pp3c8_12290, Pp3c6_28546, Pp3c24_11660, Pp3c19_6490, Pp3c6_20490, Pp3c11_23942, Pp3c7_25460,
Pp3c24_11690, Pp3s196_60, Pp3c18_18750, Pp3c21_9740, Pp3c24_3310, Pp3c5_25040, Pp3c12_7610, Pp3c3_23080, Pp3c11_17290, Pp3c10_22090, Pp3c9_2210, Pp3c9_19048, Pp3c25_14470, Pp3s30_170, Pp3c2_18030, Pp3c15_24020, Pp3c20_6090, Pp3c13_13290, Pp3c9_13510, Pp3c11_580, Pp3c21_13480, Pp3c8_13480, Pp3c26_1080, Pp3c5_29090, Pp3c25_2200,
Pp3c18_2310, Pp3c27_2770, Pp3c1_29700, Pp3c2_16170, Pp3c14_4670, Pp3c17_18158, Pp3c12_24580, Pp3c11_3720, Pp3c18_16010, Pp3s30_820, Pp3c9_6090, Pp3c2_14820, Pp3c12_17890, Pp3c4_5560, Pp3c3_25380, Pp3c2_570, Pp3c21_100, Pp3c6_20944, Pp3c19_22940, Pp3c24_930, Pp3c11_1420, Pp3c14_10220, Pp3c7_19410, Pp3c2_32120, Pp3c8_6120,
Pp3c24_4450, Pp3c26_4559, Pp3c11_17980, Pp3c15_7040, Pp3c2_19490, Pp3c27_4946, Pp3c19_974, Pp3c11_25020, Pp3c16_19650, Pp3c24_10940, Pp3c7_21260, Pp3c11_21299, Pp3c10_7300, Pp3c5_15500, Pp3c8_16630, Pp3c4_31950, Pp3c24_10340, Pp3c1_29300, Pp3c7_26570, Pp3c23_14000, Pp3c6_130, Pp3s30_380, Pp3c3_2927, Pp3c8_17321, Pp3c8_10310,
Pp3c19_20270, Pp3c11_26970, Pp3c7_6340, Pp3c24_1230, Pp3c18_16670, Pp3c16_17380, Pp3c26_5440, Pp3c5_5380, Pp3c19_18500, Pp3c10_7160, Pp3c8_2770, Pp3c13_20310, Pp3c19_19770, Pp3c17_23450, Pp3c13_6620, Pp3c12_10590, Pp3s196_10, Pp3c8_19610, Pp3c26_4890, Pp3c18_18840, Pp3c1_36290, Pp3c16_18950, Pp3c1_20660, Pp3c1_25430, Pp3c2_27930,
Pp3c20_8750, Pp3c2_360, Pp3c5_8360, Pp3c22_20148, Pp3c3_14980, Pp3c14_20630, Pp3c7_27070, Pp3c27_6880, Pp3c4_13690, Pp3c5_3620, Pp3c7_22420, Pp3c13_5860, Pp3c6_7090, Pp3c4_11590, Pp3c4_20850, Pp3c10_7650, Pp3c6_20800, Pp3c16_19660, Pp3c9_18350, Pp3c14_24990, Pp3c4_25760, Pp3c4_18340, Pp3c10_9500, Pp3s30_210, Pp3c20_18034,
Pp3c16_8500, Pp3c1_6490, Pp3c22_13440, Pp3s34_400, Pp3c3_15310, Pp3c11_5710, Pp3c19_17160, Pp3c12_17410, Pp3c9_22400, Pp3c7_8890, Pp3c18_1280, Pp3c21_8990, Pp3c26_5840, Pp3c16_3080, Pp3c3_6190, Pp3c1_210, Pp3c3_33090, Pp3c24_18690, Pp3c23_20720, Pp3c3_27030, Pp3c4_22190, Pp3c8_3170, Pp3c15_950, Pp3c23_3900, Pp3c16_706,
Pp3c22_2330, Pp3c18_16014, Pp3c19_19390, Pp3c16_1000, Pp3c27_3700, Pp3c4_12210, Pp3c7_4130, Pp3c15_1281, Pp3c2_28530, Pp3c12_18710, Pp3c16_320, Pp3c16_13430, Pp3c23_21090, Pp3c12_4730, Pp3c16_4590, Pp3c2_31569, Pp3c20_11410, Pp3c3_28180, Pp3c26_2100, Pp3c10_7810, Pp3c17_1730, Pp3c14_20150, Pp3c4_8490, Pp3c16_19320, Pp3c10_12440,
Pp3c7_14210, Pp3c12_5910, Pp3c1_28460, Pp3c23_17720, Pp3c5_18332, Pp3c23_18560, Pp3c13_19470, Pp3c8_3310, Pp3c6_2460, Pp3c3_28310, Pp3c16_22979, Pp3c5_11050, Pp3c5_25020, Pp3c22_13730, Pp3c26_8550
